Organism: Brachypodium distachyon
Source: MapMan bin assignment (PLAZA 5.0)

Gamma-glutamyl:cysteine ligase (1):
- LOC100837682 (glutamate--cysteine ligase B, chloroplastic)

Synthetase (3):
LOC100837821 LOC100840147 LOC100833508

MapMan bin: Redox homeostasis > glutathione-based redox regulation > glutathione biosynthesis
Identifier: 10.3.1
Parent bin: Redox homeostasis > glutathione-based redox regulation
Child terms with annotated genes: Redox homeostasis > glutathione-based redox regulation > glutathione biosynthesis > gamma-glutamyl:cysteine ligase (1); Redox homeostasis > glutathione-based redox regulation > glutathione biosynthesis > glutathione synthetase (GS) (3)
